One subsystem of EMBL GEMs Marinobacterium rhizophilum DSM 18822, a genome-scale metabolic model of Marinobacterium rhizophilum DSM 18822: 4 reactions and 6 genes.
The model file names no subsystems; reactions are grouped by the subsystem or pathway that their identifiers have in BiGG, VMH, KEGG or MetaCyc, so a group may be only a fragment of its pathway.

reaction | equation | compartment | EC | gene rule | PMID
Glyoxalate carboligase | 2 Glyoxylate + H+ -> 2-Hydroxy-3-oxopropanoate + CO2 | cytosol | 4.1.1.47 | WP_020680426.1 or WP_020682650.1 | -
Glycerate kinase | ATP + (R)-Glycerate -> 3-Phospho-D-glycerate + ADP + H+ | cytosol | 2.7.1.31 | WP_020680152.1 or WP_020680712.1 | -
Glycolate dehydrogenase (NAD) | Glyoxylate + H+ + NADH -> Glycolate + NAD+ | cytosol | 1.1.1.79 | WP_020681328.1 or WP_020682162.1 | -
Glycolate dehydrogenase (NADP) | Glyoxylate + H+ + NADPH -> Glycolate + NADP+ | cytosol | 1.1.1.79 | WP_020681328.1 or WP_020682162.1 | -

Subsystem: Glyoxylate Metabolism